Putrescine biosynthesis II

Organism: Daucus carota
Source: Plant Reactome R-DCA-1119304; GO: obsolete putrescine biosynthetic process from arginine (GO:0033388)

Inferred computationally, by protein orthology, from the curated rice pathway; names of forms and residue numbers follow that pathway's proteins.

Part of: Amine and polyamine biosynthesis

Steps in order:

Step 1: Agmatine deiminase
Inputs: AGM + H2O
Outputs: NH3 + N-Carbamoylputrescine
Location: cytosol
Enzyme or catalyst: Homologues of agmatine deiminase (LOC_OS04G39210.1), agmatine deiminase activity (EC 3.5.3.12)
Where:
  AGM = agmatinium(2+)
  Homologues of agmatine deiminase (LOC_OS04G39210.1) = any of LOC108217570, LOC108217568
Next: step 2

Step 2: N-carbamoylputrescine amidase
Inputs: N-Carbamoylputrescine + H2O
Outputs: Putrescine + CO2 + NH3
Location: cytosol
Enzyme or catalyst: LOC108215307, N-carbamoylputrescine amidase activity (EC 3.5.1.53)
Where:
  Putrescine = 1,4-butanediammonium
Leads on, in another pathway, to: Spermidine synthase (in Spermidine biosynthesis)

Genes (3): LOC108215307, LOC108217568, LOC108217570